One subsystem of 2838238.5 (emmamglass/PATHGENN), a genome-scale metabolic model of Leptospira sp. mild_001: 4 reactions and 8 genes.
The model file names no subsystems; reactions are grouped by the subsystem or pathway that their identifiers have in BiGG, VMH, KEGG or MetaCyc, so a group may be only a fragment of its pathway.
The model names genes by KEGG entries, such as got:AXE85_03695. These are probably homologs, not this organism's own genes.

reaction | equation | compartment | EC | gene rule | PMID
4-Nitrophenylphosphatase | 4-Nitrophenyl phosphate + H2O ⇌ PNP + Phosphate | cytosol | 3.1.3.1, 3.1.3.2, 3.1.3.41 | got:AXE85_03695 | -
4-Hydroxybenzoate Carboxy-Lyase (Phenol-Forming) | 4-Hydroxybenzoate + H+ → Phenol + CO2 | cytosol | 4.1.1.61 | lie:LIF_A1901 or din:Selin_2041 or lil:LA_2335 | -
Acylamide aminohydrolase | Benzamide + H2O → NH3 + Benzoate | cytosol | 3.5.1.4 | lic:LIC_12392 or lagg:B0E33_10030 or fbt:D770_25305 | -
Benzoyl phosphate phosphohydrolase | Benzoyl phosphate + H2O → Phosphate + H+ + Benzoate | cytosol | 3.6.1.7 | lil:LA_3975 | -

Genes: got:AXE85_03695, lie:LIF_A1901, din:Selin_2041, lil:LA_2335, lic:LIC_12392, lagg:B0E33_10030, fbt:D770_25305, lil:LA_3975

Subsystem: Aminobenzoate degradation